Carbon fixation in photosynthetic organisms - Pseudaeromonas aegiceratis
KEGG pathway pagi00710
Organism: Pseudaeromonas aegiceratis (Prokaryotes > Bacteria > other Gammaproteobacteria > Pseudaeromonas)
The steps and any description are KEGG's general ones. This genome's genes are matched to them by orthology.
Class: Metabolism > Energy metabolism

CAM (Crassulacean acid metabolism), dark (module M00168, complete in this genome)
1) Phosphoenolpyruvate + CO2 => Oxaloacetate. Orthophosphate + Oxaloacetate <=> H2O + Phosphoenolpyruvate + CO2 (R00345, EC 4.1.1.31). Catalysed by phosphoenolpyruvate carboxylase: ppc (ABHF91_01750).
2) Oxaloacetate => (S)-Malate. (S)-Malate + NAD+ <=> Oxaloacetate + NADH + H+ (R00342, EC 1.1.1.37). Catalysed by malate dehydrogenase: mdh (ABHF91_15165).

Reductive pentose phosphate cycle (Calvin cycle) (module M00165, partly present)
1) CO2 + D-Ribulose 1,5-bisphosphate => 3-Phospho-D-glycerate. Reaction R00024. No gene is listed for this step.
2) 3-Phospho-D-glycerate => 3-Phospho-D-glyceroyl phosphate. ATP + 3-Phospho-D-glycerate <=> ADP + 3-Phospho-D-glyceroyl phosphate (R01512, EC 2.7.2.3). Catalysed by phosphoglycerate kinase: ABHF91_05140.
3) 3-Phospho-D-glyceroyl phosphate => D-Glyceraldehyde 3-phosphate. D-Glyceraldehyde 3-phosphate + Orthophosphate + NAD+ <=> 3-Phospho-D-glyceroyl phosphate + NADH + H+ (R01061, EC 1.2.1.12). Catalysed by glyceraldehyde 3-phosphate dehydrogenase (phosphorylating): gap (ABHF91_11085).
4) D-Glyceraldehyde 3-phosphate <=> Glycerone phosphate (R01015, EC 5.3.1.1). Catalysed by triosephosphate isomerase (TIM): tpiA (ABHF91_07195).
5) D-Glyceraldehyde 3-phosphate + Glycerone phosphate => D-Fructose 1,6-bisphosphate. D-Fructose 1,6-bisphosphate <=> Glycerone phosphate + D-Glyceraldehyde 3-phosphate (R01068, EC 4.1.2.13). Catalysed by fructose-bisphosphate aldolase, class II: fbaA (ABHF91_05145).
6) D-Fructose 1,6-bisphosphate => D-Fructose 6-phosphate. D-Fructose 1,6-bisphosphate + H2O <=> D-Fructose 6-phosphate + Orthophosphate (R00762, EC 3.1.3.11). Catalysed by fructose-1,6-bisphosphatase II: glpX (ABHF91_02180); fructose-1,6-bisphosphatase I: fbp (ABHF91_06060).
7) D-Fructose 6-phosphate + D-Glyceraldehyde 3-phosphate <=> D-Erythrose 4-phosphate + D-Xylulose 5-phosphate (R01067, EC 2.2.1.1). Catalysed by transketolase: tkt (ABHF91_04820), tkt (ABHF91_05130).
8) D-Erythrose 4-phosphate + Glycerone phosphate => Sedoheptulose 1,7-bisphosphate. Sedoheptulose 1,7-bisphosphate <=> Glycerone phosphate + D-Erythrose 4-phosphate (R01829, EC 4.1.2.13). Catalysed by fructose-bisphosphate aldolase, class II: fbaA.
9) From the product of step 7: D-Erythrose 4-phosphate + D-Fructose 6-phosphate => Sedoheptulose 7-phosphate + D-Glyceraldehyde 3-phosphate. Sedoheptulose 7-phosphate + D-Glyceraldehyde 3-phosphate <=> D-Erythrose 4-phosphate + D-Fructose 6-phosphate (R08575, EC 2.2.1.2). Catalysed by transaldolase: tal (ABHF91_04825), tal (ABHF91_05030).
10) From the product of step 8: Sedoheptulose 1,7-bisphosphate => Sedoheptulose 7-phosphate. Reaction R01845. No gene is listed for this step.
11) Sedoheptulose 7-phosphate + D-Glyceraldehyde 3-phosphate <=> D-Ribose 5-phosphate + D-Xylulose 5-phosphate (R01641, EC 2.2.1.1). Catalysed by transketolase: tkt.
12) D-Ribose 5-phosphate <=> D-Ribulose 5-phosphate (R01056, EC 5.3.1.6). Catalysed by ribose 5-phosphate isomerase A: rpiA (ABHF91_11440); ribose 5-phosphate isomerase B: ABHF91_16935.
13) From the product of step 11: D-Xylulose 5-phosphate => D-Ribulose 5-phosphate. D-Ribulose 5-phosphate <=> D-Xylulose 5-phosphate (R01529, EC 5.1.3.1). Catalysed by ribulose-phosphate 3-epimerase: rpe (ABHF91_03310).
14) D-Ribulose 5-phosphate => D-Ribulose 1,5-bisphosphate. Reaction R01523. No gene is listed for this step.

Further reactions
- Oxaloacetate => Phosphoenolpyruvate. ATP + Oxaloacetate <=> ADP + Phosphoenolpyruvate + CO2 (R00341, EC 4.1.1.49). Catalysed by phosphoenolpyruvate carboxykinase (ATP): pckA (ABHF91_01605).
- (S)-Malate <=> Pyruvate + CO2. (S)-Malate + NADP+ <=> Pyruvate + CO2 + NADPH + H+ (R00216, EC 1.1.1.40). Catalysed by malate dehydrogenase (oxaloacetate-decarboxylating)(NADP+): ABHF91_01125.

Modules complete in this genome
- CAM (Crassulacean acid metabolism), dark (M00168)
